One subsystem of EMBL GEMs Mycobacterium koreense KCTC 19819, a genome-scale metabolic model of Mycobacterium koreense KCTC 19819: 79 reactions and 44 genes.
The model file names no subsystems; reactions are grouped by the subsystem or pathway that their identifiers have in BiGG, VMH, KEGG or MetaCyc, so a group may be only a fragment of its pathway.

1. D-alanine-D-alanine ligase (reversible), EC 6.3.2.4
   2 D-Alanine + ATP <=> ADP + D-Alanyl-D-alanine + H+ + Phosphate  (cytosol)
   Genes: WP_069393479.1

2. UDP-N-acetylmuramoyl-L-alanyl-D-glutamyl-meso-2,6-diaminopimeloyl-D-alanyl-D-alanine synthetase, EC 6.3.2.10
   D-Alanyl-D-alanine + ATP + UDP-N-acetylmuramoyl-L-alanyl-D-gamma-glutamyl-meso-2,6-diaminopimelate => ADP + H+ + Phosphate + UDP-N-acetylmuramoyl-L-alanyl-D-glutamyl-meso-2,6-diaminopimeloyl-D-alanyl-D-alanine  (cytosol)
   Genes: WP_085302322.1

3. Phospho-N-acetylmuramoyl-pentapeptide-transferase (meso-2,6-diaminopimelate), EC 2.7.8.13
   Undecaprenyl phosphate + UDP-N-acetylmuramoyl-L-alanyl-D-glutamyl-meso-2,6-diaminopimeloyl-D-alanyl-D-alanine => Undecaprenyl-diphospho-N-acetylmuramoyl-L-alanyl-D-glutamyl-meso-2,6-diaminopimeloyl-D-alanyl-D-alanine + UMP  (cytosol)
   Genes: WP_085302358.1

4. UDP-N-acetylglucosamine-N-acetylmuramyl-(pentapeptide)pyrophosphoryl-undecaprenol N-acetylglucosamine transferase, EC 2.4.1.227
   UDP-N-acetyl-D-glucosamine + Undecaprenyl-diphospho-N-acetylmuramoyl-L-alanyl-D-glutamyl-meso-2,6-diaminopimeloyl-D-alanyl-D-alanine => H+ + Undecaprenyl-diphospho-N-acetylmuramoyl-(N-acetylglucosamine)-L-ala-D-glu-meso-2,6-diaminopimeloyl-D-ala-D-ala + UDP  (cytosol)
   Genes: WP_085302316.1 or WP_085303034.1

5. PBP substrate translocator
   Undecaprenyl-diphospho-N-acetylmuramoyl-(N-acetylglucosamine)-L-ala-D-glu-meso-2,6-diaminopimeloyl-D-ala-D-ala [cytosol] <=> Undecaprenyl-diphospho-N-acetylmuramoyl-(N-acetylglucosamine)-L-ala-D-glu-meso-2,6-diaminopimeloyl-D-ala-D-ala [extracellular space]
   Genes: WP_069390960.1

6. Murein polymerizing transglycosylase 2 (three linked units)
   Two linked disacharide pentapeptide murein units (uncrosslinked, middle of chain) + Undecaprenyl-diphospho-N-acetylmuramoyl-(N-acetylglucosamine)-L-ala-D-glu-meso-2,6-diaminopimeloyl-D-ala-D-ala => H+ + Three linked disacharide pentapeptide murein units (uncrosslinked, middle of chain) + Undecaprenyl diphosphate  (extracellular space)
   Genes: WP_069393123.1

7. Murein crosslinking transpeptidase 1A:(A2pm->D-ala) (periplasm)
   Three linked disacharide pentapeptide murein units (uncrosslinked, middle of chain) => 2 D-Alanine + Three disacharide linked murein units (pentapeptide crosslinked tetrapeptide (A2pm->D-ala) tetrapeptide corsslinked tetrapeptide (A2pm->D-ala)) (middle of chain)  (extracellular space)
   Genes: WP_069393123.1

8. Murein polymerizing transglycosylase
   2 Undecaprenyl-diphospho-N-acetylmuramoyl-(N-acetylglucosamine)-L-ala-D-glu-meso-2,6-diaminopimeloyl-D-ala-D-ala => 2 H+ + Two linked disacharide pentapeptide murein units (uncrosslinked, middle of chain) + 2 Undecaprenyl diphosphate  (extracellular space)
   Genes: WP_069393123.1

9. Murein crosslinking transpeptidase 1A:(A2pm->D-ala) (periplasm)
   Two linked disacharide pentapeptide murein units (uncrosslinked, middle of chain) => D-Alanine + Two disacharide linked murein units, pentapeptide crosslinked tetrapeptide (A2pm->D-ala) (middle of chain)  (extracellular space)
   Genes: WP_069393123.1

10. Murein crosslinking transpeptidase 1B:(A2pm->A2pm) (periplasm)
   Two linked disacharide pentapeptide murein units (uncrosslinked, middle of chain) => D-Alanyl-D-alanine + Two disacharide linked murein units, pentapeptide corsslinked tripeptide (A2pm->A2pm) (middle of chain)  (extracellular space)
   Genes: WP_069393123.1

11. Ethanolamine ammonia-lyase, EC 4.3.1.7
   Ethanolamine => Acetaldehyde + Ammonium  (cytosol)

12. Fatty-acid-CoA ligase (decanoate transport via vectoral Co-A coupling)
   ATP [cytosol] + Coenzyme A [cytosol] + Decanoate (n-C10:0) [periplasm] + H+ [periplasm] => AMP [cytosol] + Decanoyl-CoA (n-C10:0CoA) [cytosol] + H+ [cytosol] + Diphosphate [cytosol]
   Genes: WP_005086603.1 or WP_069392130.1 or WP_069393679.1 or WP_085302085.1 or WP_085304074.1 or WP_085304628.1 or WP_085305034.1

13. Fatty-acid-CoA thioesterase (decanoate), EC 3.1.2.2
   Decanoyl-CoA (n-C10:0CoA) + H2O => Coenzyme A + Decanoate (n-C10:0) + H+  (cytosol)
   Genes: WP_085301845.1 or WP_085301891.1

14. Acyl-[acyl-carrier-protein] synthetase  (n-C10:0), EC 6.2.1.20
   Acyl carrier protein + ATP + Decanoate (n-C10:0) => AMP + Decanoyl-ACP (n-C10:0ACP) + Diphosphate  (cytosol)
   Genes: WP_069393529.1

15. Fatty-acid-CoA ligase (dodecanoate transport via vectoral Co-A coupling)
   ATP [cytosol] + Coenzyme A [cytosol] + Dodecanoate (n-C12:0) [periplasm] + H+ [periplasm] => AMP [cytosol] + Dodecanoyl-CoA (n-C12:0CoA) [cytosol] + H+ [cytosol] + Diphosphate [cytosol]
   Genes: WP_005086603.1 or WP_069392130.1 or WP_069393679.1 or WP_085302085.1 or WP_085304074.1 or WP_085304628.1 or WP_085305034.1

16. Fatty-acid-CoA thioesterase (dodecanoate), EC 3.1.2.2
   Dodecanoyl-CoA (n-C12:0CoA) + H2O => Coenzyme A + Dodecanoate (n-C12:0) + H+  (cytosol)
   Genes: WP_085301845.1 or WP_085301891.1

17. Acyl-[acyl-carrier-protein] synthetase  (n-C12:0), EC 6.2.1.
   Acyl carrier protein + ATP + Dodecanoate (n-C12:0) => AMP + Dodecanoyl-ACP (n-C12:0ACP) + Diphosphate  (cytosol)
   Genes: WP_069393529.1

18. Fatty-acid-CoA ligase (tetradecanoate transport via vectoral Co-A coupling)
   ATP [cytosol] + Coenzyme A [cytosol] + H+ [periplasm] + Tetradecanoate (n-C14:0) [periplasm] => AMP [cytosol] + H+ [cytosol] + Diphosphate [cytosol] + Tetradecanoyl-CoA (n-C14:0CoA) [cytosol]
   Genes: WP_005086603.1 or WP_069392130.1 or WP_069393679.1 or WP_085302085.1 or WP_085304074.1 or WP_085304628.1 or WP_085305034.1

19. Fatty-acid-CoA thioesterase (tetradecanoate), EC 3.1.2.2
   H2O + Tetradecanoyl-CoA (n-C14:0CoA) => Coenzyme A + H+ + Tetradecanoate (n-C14:0)  (cytosol)
   Genes: WP_084228827.1 or WP_085301845.1 or WP_085301891.1

20. Fatty-acid-CoA ligase (tetradecenoate transport via vectoral Co-A coupling)
   ATP [cytosol] + Coenzyme A [cytosol] + H+ [periplasm] + Tetradecenoate (n-C14:1) [periplasm] => AMP [cytosol] + H+ [cytosol] + Diphosphate [cytosol] + Tetradecenoyl-CoA (n-C14:1CoA) [cytosol]
   Genes: WP_005086603.1 or WP_069393679.1 or WP_085302085.1 or WP_085304074.1 or WP_085304628.1 or WP_085305034.1

21. Fatty-acid-CoA thioesterase (tetradecenoate)
   H2O + Tetradecenoyl-CoA (n-C14:1CoA) => Coenzyme A + H+ + Tetradecenoate (n-C14:1)  (cytosol)
   Genes: WP_085301845.1 or WP_085301891.1

22. Acyl-[acyl-carrier-protein] synthetase  (n-C14:1), EC 6.2.1.20
   Acyl carrier protein + ATP + Tetradecenoate (n-C14:1) => AMP + Diphosphate + Cis-tetradec-7-enoyl-[acyl-carrier protein] (n-C14:1)  (cytosol)
   Genes: WP_069393529.1

23. Fatty-acid-CoA ligase (hexadecanoate transport via vectoral Co-A coupling)
   ATP [cytosol] + Coenzyme A [cytosol] + H+ [periplasm] + Hexadecanoate (n-C16:0) [periplasm] => AMP [cytosol] + H+ [cytosol] + Palmitoyl-CoA (n-C16:0CoA) [cytosol] + Diphosphate [cytosol]
   Genes: WP_005086603.1 or WP_069392130.1 or WP_069393679.1 or WP_085302085.1 or WP_085304074.1 or WP_085304628.1 or WP_085305034.1

24. Fatty-acid-CoA thioesterase (hexadecanoate), EC 3.1.2.22
   H2O + Palmitoyl-CoA (n-C16:0CoA) => Coenzyme A + H+ + Hexadecanoate (n-C16:0)  (cytosol)
   Genes: WP_084228827.1 or WP_085301845.1 or WP_085301891.1

25. Acyl-[acyl-carrier-protein] synthetase  (n-C16:0), EC 6.2.1.20
   Acyl carrier protein + ATP + Hexadecanoate (n-C16:0) => AMP + Palmitoyl-ACP (n-C16:0ACP) + Diphosphate  (cytosol)
   Genes: WP_069393529.1

26. 3-oxoacyl-[acyl-carrier-protein] synthase (n-C18:0), EC 2.3.1.41
   H+ + Malonyl-[acyl-carrier protein] + Palmitoyl-ACP (n-C16:0ACP) => 3-Oxooctadecanoyl-[acyl-carrier protein] + Acyl carrier protein + CO2  (cytosol)

27. 3-oxoacyl-[acyl-carrier-protein] reductase (n-C18:0), EC 1.1.1.100
   3-Oxooctadecanoyl-[acyl-carrier protein] + H+ + Nicotinamide adenine dinucleotide phosphate - reduced <=> (R)-3-Hydroxyoctadecanoyl-[acyl-carrier protein] + Nicotinamide adenine dinucleotide phosphate  (cytosol)
   Genes: WP_069393703.1 or WP_085303423.1 or WP_085304604.1 or WP_085304919.1

28. 3-hydroxyacyl-[acyl-carrier-protein] dehydratase (n-C18:0), EC 4.2.1.61
   (R)-3-Hydroxyoctadecanoyl-[acyl-carrier protein] => H2O + Trans-octadec-2-enoyl-[acyl-carrier protein]  (cytosol)

29. Enoyl-[acyl-carrier-protein] reductase (NADH) (n-C18:0), EC 1.3.1.9
   H+ + Nicotinamide adenine dinucleotide - reduced + Trans-octadec-2-enoyl-[acyl-carrier protein] => Nicotinamide adenine dinucleotide + Octadecanoyl-ACP (n-C18:0ACP)  (cytosol)
   Genes: WP_085304422.1

30. Acyl-[acyl-carrier-protein] synthetase  (n-C16:1)
   Acyl carrier protein + ATP + Hexadecenoate (n-C16:1) => AMP + Cis-hexadec-9-enoyl-[acyl-carrier protein] (n-C16:1) + Diphosphate  (cytosol)
   Genes: WP_069393529.1

31. 3-oxoacyl-[acyl-carrier-protein] synthase (n-C18:1), EC 2.3.1.179
   H+ + Cis-hexadec-9-enoyl-[acyl-carrier protein] (n-C16:1) + Malonyl-[acyl-carrier protein] => 3-oxo-cis-vacc-11-enoyl-[acyl-carrier protein] + Acyl carrier protein + CO2  (cytosol)

32. 3-oxoacyl-[acyl-carrier-protein] reductase (n-C18:1), EC 1.1.1.100
   3-oxo-cis-vacc-11-enoyl-[acyl-carrier protein] + H+ + Nicotinamide adenine dinucleotide phosphate - reduced => (R)-3-hydroxy-cis-vacc-11-enoyl-[acyl-carrier protein] + Nicotinamide adenine dinucleotide phosphate  (cytosol)
   Genes: WP_069393703.1 or WP_085303423.1 or WP_085304604.1 or WP_085304919.1

33. 3-hydroxyacyl-[acyl-carrier-protein] dehydratase (n-C18:1), EC 4.2.1.61
   (R)-3-hydroxy-cis-vacc-11-enoyl-[acyl-carrier protein] => H2O + Trans-3-cis-11-vacceoyl-[acyl-carrier protein]  (cytosol)

34. Enoyl-[acyl-carrier-protein] reductase (NADH) (n-C18:1), EC 1.3.1.9
   H+ + Nicotinamide adenine dinucleotide - reduced + Trans-3-cis-11-vacceoyl-[acyl-carrier protein] => Nicotinamide adenine dinucleotide + Cis-octadec-11-enoyl-[acyl-carrier protein] (n-C18:1)  (cytosol)
   Genes: WP_085304422.1

35. Acyl-[acyl-carrier-protein] synthetase  (n-C18:1)
   Acyl carrier protein + ATP + Octadecenoate (n-C18:1) => AMP + Cis-octadec-11-enoyl-[acyl-carrier protein] (n-C18:1) + Diphosphate  (cytosol)
   Genes: WP_069393529.1

36. Acyl-[acyl-carrier-protein] synthetase  (n-C18:0), EC 6.2.1.20
   Acyl carrier protein + ATP + Octadecanoate (n-C18:0) => AMP + Octadecanoyl-ACP (n-C18:0ACP) + Diphosphate  (cytosol)
   Genes: WP_069393529.1

37. Acyl-[acyl-carrier-protein] synthetase  (n-C8:0), EC 6.2.1.
   Acyl carrier protein + ATP + Octanoate (n-C8:0) => AMP + Octanoyl-ACP (n-C8:0ACP) + Diphosphate  (cytosol)
   Genes: WP_069393529.1

38. 3-oxoacyl-[acyl-carrier-protein] synthase (n-C10:0), EC 2.3.1.86
   H+ + Malonyl-[acyl-carrier protein] + Octanoyl-ACP (n-C8:0ACP) => 3-Oxodecanoyl-[acyl-carrier protein] + Acyl carrier protein + CO2  (cytosol)

39. 3-oxoacyl-[acyl-carrier-protein] reductase (n-C10:0), EC 2.3.1.86
   3-Oxodecanoyl-[acyl-carrier protein] + H+ + Nicotinamide adenine dinucleotide phosphate - reduced <=> (R)-3-Hydroxydecanoyl-[acyl-carrier protein] + Nicotinamide adenine dinucleotide phosphate  (cytosol)
   Genes: WP_069393703.1 or WP_085303423.1 or WP_085304604.1 or WP_085304919.1

40. 3-hydroxyacyl-[acyl-carrier-protein] dehydratase (n-C10:0), EC 4.2.1.59
   (R)-3-Hydroxydecanoyl-[acyl-carrier protein] => H2O + Trans-Dec-2-enoyl-[acyl-carrier protein]  (cytosol)

41. Enoyl-[acyl-carrier-protein] reductase (NADH) (n-C10:0), EC 2.3.1.-
   H+ + Nicotinamide adenine dinucleotide - reduced + Trans-Dec-2-enoyl-[acyl-carrier protein] => Decanoyl-ACP (n-C10:0ACP) + Nicotinamide adenine dinucleotide  (cytosol)
   Genes: WP_085304422.1

42. Fatty-acid-CoA ligase (hexadecenoate transport via vectoral Co-A coupling)
   ATP [cytosol] + Coenzyme A [cytosol] + H+ [periplasm] + Hexadecenoate (n-C16:1) [periplasm] => AMP [cytosol] + H+ [cytosol] + Hexadecenoyl-CoA (n-C16:1CoA) [cytosol] + Diphosphate [cytosol]
   Genes: WP_005086603.1 or WP_069393679.1 or WP_085302085.1 or WP_085304074.1 or WP_085304628.1 or WP_085305034.1

43. Fatty-acid-CoA thioesterase (hexadecenoate)
   H2O + Hexadecenoyl-CoA (n-C16:1CoA) => Coenzyme A + H+ + Hexadecenoate (n-C16:1)  (cytosol)
   Genes: WP_085301845.1 or WP_085301891.1

44. Fatty-acid-CoA ligase (octadecanoate transport via vectoral Co-A coupling)
   ATP [cytosol] + Coenzyme A [cytosol] + H+ [periplasm] + Octadecanoate (n-C18:0) [periplasm] => AMP [cytosol] + H+ [cytosol] + Diphosphate [cytosol] + Stearoyl-CoA (n-C18:0CoA) [cytosol]
   Genes: WP_005086603.1 or WP_069393679.1 or WP_085302085.1 or WP_085304074.1 or WP_085304628.1 or WP_085305034.1

45. Fatty-acid-CoA thioesterase (octadecanoate), EC 3.1.2.2
   H2O + Stearoyl-CoA (n-C18:0CoA) => Coenzyme A + H+ + Octadecanoate (n-C18:0)  (cytosol)
   Genes: WP_084228827.1 or WP_085301845.1 or WP_085301891.1

46. Fatty-acid-CoA ligase (octadecenoate transport via vectoral Co-A coupling)
   ATP [cytosol] + Coenzyme A [cytosol] + H+ [periplasm] + Octadecenoate (n-C18:1) [periplasm] => AMP [cytosol] + H+ [cytosol] + Octadecenoyl-CoA (n-C18:1CoA) [cytosol] + Diphosphate [cytosol]
   Genes: WP_005086603.1 or WP_069393679.1 or WP_085302085.1 or WP_085304074.1 or WP_085304628.1 or WP_085305034.1

47. Fatty-acid-CoA thioesterase (octadecenoate)
   H2O + Octadecenoyl-CoA (n-C18:1CoA) => Coenzyme A + H+ + Octadecenoate (n-C18:1)  (cytosol)
   Genes: WP_085301845.1 or WP_085301891.1

48. Fatty-acid-CoA ligase (hexanoate transport via vectoral Co-A coupling)
   ATP [cytosol] + Coenzyme A [cytosol] + H+ [periplasm] + Hexanoate (n-C6:0) [periplasm] => AMP [cytosol] + H+ [cytosol] + Hexanoyl-CoA (n-C6:0CoA) [cytosol] + Diphosphate [cytosol]
   Genes: WP_005086603.1 or WP_069392130.1 or WP_069393679.1 or WP_085302085.1 or WP_085304074.1 or WP_085304628.1 or WP_085305034.1

49. Fatty-acid-CoA thioesterase (hexanoate)
   H2O + Hexanoyl-CoA (n-C6:0CoA) => Coenzyme A + H+ + Hexanoate (n-C6:0)  (cytosol)
   Genes: WP_085301845.1 or WP_085301891.1

50. Fatty-acid-CoA ligase (octanoate transport via vectoral Co-A coupling)
   ATP [cytosol] + Coenzyme A [cytosol] + H+ [periplasm] + Octanoate (n-C8:0) [periplasm] => AMP [cytosol] + H+ [cytosol] + Octanoyl-CoA (n-C8:0CoA) [cytosol] + Diphosphate [cytosol]
   Genes: WP_005086603.1 or WP_069392130.1 or WP_069393679.1 or WP_085302085.1 or WP_085304074.1 or WP_085304628.1 or WP_085305034.1

51. Fatty-acid-CoA thioesterase (octanoate)
   H2O + Octanoyl-CoA (n-C8:0CoA) => Coenzyme A + H+ + Octanoate (n-C8:0)  (cytosol)
   Genes: WP_085301845.1 or WP_085301891.1

52. Glucosamine-1-phosphate N-acetyltransferase, EC 2.3.1.157
   Acetyl-CoA + D-Glucosamine 1-phosphate => N-Acetyl-D-glucosamine 1-phosphate + Coenzyme A + H+  (cytosol)
   Genes: WP_069391419.1

53. UDP-N-acetylglucosamine diphosphorylase, EC 2.7.7.23
   N-Acetyl-D-glucosamine 1-phosphate + H+ + UTP => Diphosphate + UDP-N-acetyl-D-glucosamine  (cytosol)
   Genes: WP_069391419.1

54. UDP-N-acetylglucosamine 1-carboxyvinyltransferase, EC 2.5.1.7
   Phosphoenolpyruvate + UDP-N-acetyl-D-glucosamine => Phosphate + UDP-N-acetyl-3-O-(1-carboxyvinyl)-D-glucosamine  (cytosol)
   Genes: WP_085305602.1

55. UDP-N-acetylenolpyruvoylglucosamine reductase, EC 1.3.1.98
   H+ + Nicotinamide adenine dinucleotide phosphate - reduced + UDP-N-acetyl-3-O-(1-carboxyvinyl)-D-glucosamine => Nicotinamide adenine dinucleotide phosphate + UDP-N-acetylmuramate  (cytosol)
   Genes: WP_085303153.1

56. UDP-N-acetylmuramoyl-L-alanine synthetase, EC 6.3.2.8
   L-Alanine + ATP + UDP-N-acetylmuramate => ADP + H+ + Phosphate + UDP-N-acetylmuramoyl-L-alanine  (cytosol)
   Genes: WP_085302354.1

57. UDP-N-acetylmuramoyl-L-alanyl-D-glutamate synthetase, EC 6.3.2.9
   ATP + D-Glutamate + UDP-N-acetylmuramoyl-L-alanine => ADP + H+ + Phosphate + UDP-N-acetylmuramoyl-L-alanyl-D-glutamate  (cytosol)
   Genes: WP_085302320.1

58. UDP-N-acetylmuramoyl-L-alanyl-D-glutamyl-meso-2,6-diaminopimelate synthetase, EC 6.3.2.13
   Meso-2,6-Diaminoheptanedioate + ATP + UDP-N-acetylmuramoyl-L-alanyl-D-glutamate => ADP + H+ + Phosphate + UDP-N-acetylmuramoyl-L-alanyl-D-gamma-glutamyl-meso-2,6-diaminopimelate  (cytosol)
   Genes: WP_069391758.1 or WP_085302360.1

59. Alpha-D-glucose cytidylyltransferase, EC 2.7.7.33
   CTP + D-Glucose 1-phosphate + H+ <=> Diphosphate + CDP-glucose  (cytosol)

60. CDP glucose 4 6 dehydratase, EC 4.2.1.45
   CDP-glucose => H2O + CDP-4-dehydro-6-deoxy-D-glucose  (cytosol)

61. CDP 4 dehydro 6 deoxyglucose reductase
   H+ + Nicotinamide adenine dinucleotide - reduced + CDP-4-dehydro-6-deoxy-D-glucose => H2O + Nicotinamide adenine dinucleotide + CDP-4-dehydro-3-6-dideoxy-D-glucose  (cytosol)

62. CDP abequose synthase
   H+ + Nicotinamide adenine dinucleotide - reduced + CDP-4-dehydro-3-6-dideoxy-D-glucose => Nicotinamide adenine dinucleotide + CDP-abequose  (cytosol)

63. Abequosyl transferase
   CDP-abequose + Undecaprenyl diphosphate galactose-rhamnose-mannose => CDP + H+ + Undecaprenyl diphosphate galactose-rhamnose-mannose-abequose  (cytosol)

64. O-antigen Acetyl-Transferase
   Acetyl-CoA + Undecaprenyl diphosphate galactose-rhamnose-mannose-abequose => Coenzyme A + Undecaprenyl diphosphate galactose-rhamnose-mannose-abequose-acetyl  (cytosol)

65. Glucose-1-phosphate thymidylyltransferase, EC 2.7.7.24
   DTTP + D-Glucose 1-phosphate + H+ => DTDPglucose + Diphosphate  (cytosol)
   Genes: WP_085304704.1

66. DTDPglucose 4,6-dehydratase, EC 4.2.1.46
   DTDPglucose => DTDP-4-dehydro-6-deoxy-D-glucose + H2O  (cytosol)
   Genes: WP_085301932.1 or WP_085302006.1 or WP_085303896.1

67. DTDP-4-dehydrorhamnose 3,5-epimerase, EC 5.1.3.13
   DTDP-4-dehydro-6-deoxy-D-glucose => DTDP-4-dehydro-6-deoxy-L-mannose  (cytosol)
   Genes: WP_085302004.1

68. DTDP-4-dehydrorhamnose reductase, EC 1.1.1.133
   DTDP-4-dehydro-6-deoxy-L-mannose + H+ + Nicotinamide adenine dinucleotide phosphate - reduced => DTDP-L-rhamnose + Nicotinamide adenine dinucleotide phosphate  (cytosol)
   Genes: WP_069391206.1

69. Rhamnosyl transferase
   DTDP-L-rhamnose + Undecaprenyl diphosphate galactose => DTDP + H+ + Undecaprenyl diphosphate galactose-rhamnose  (cytosol)

70. Mannosyl transferase
   GDP-D-mannose + Undecaprenyl diphosphate galactose-rhamnose => GDP + H+ + Undecaprenyl diphosphate galactose-rhamnose-mannose  (cytosol)

71. UTP-glucose-1-phosphate uridylyltransferase (irreversible), EC 2.7.7.9
   D-Glucose 1-phosphate + H+ + UTP => Diphosphate + UDPglucose  (cytosol)
   Genes: WP_085303456.1

72. Glutamine-fructose-6-phosphate transaminase, EC 2.6.1.16
   D-Fructose 6-phosphate + L-Glutamine => D-Glucosamine 6-phosphate + L-Glutamate  (cytosol)
   Genes: WP_085304911.1 or WP_085305016.1

73. Phosphoglucosamine mutase, EC 5.4.2.10
   D-Glucosamine 1-phosphate <=> D-Glucosamine 6-phosphate  (cytosol)

74. Glutamate racemase, EC 5.1.1.3
   D-Glutamate <=> L-Glutamate  (cytosol)
   Genes: WP_085302366.1

75. Myo-inositol 1-phosphatase, EC 3.1.3.25
   H2O + 1D-myo-Inositol 1-phosphate => Myo-Inositol + Phosphate  (cytosol)
   Genes: WP_084228801.1 or WP_084228940.1

76. Undecaprenyl-diphosphatase
   H2O + Undecaprenyl diphosphate => H+ + Phosphate + Undecaprenyl phosphate  (cytosol)
   Genes: WP_085302348.1

77. Undecaprenol-phosphate galactosephosphotransferase
   2 H+ + Undecaprenyl phosphate + UDPgalactose => UMP + Undecaprenyl diphosphate galactose  (cytosol)

78. GDP-mannose phyrophosphatase, EC 3.6.1.21
   GDP-D-mannose + H2O => GMP + 2 H+ + D-Mannose 1-phosphate  (cytosol)

79. Mannose-1-phosphate guanylyltransferase (GDP), EC 2.7.7.22
   GDP + H+ + D-Mannose 1-phosphate => GDP-D-mannose + Phosphate  (cytosol)
   Genes: WP_085302571.1

Genes: WP_069393703.1, WP_085303423.1, WP_085304604.1, WP_085304919.1, WP_069393529.1, WP_069393479.1, WP_085304422.1, WP_085301845.1, WP_085301891.1, WP_084228827.1, WP_005086603.1, WP_069392130.1, WP_069393679.1, WP_085302085.1, WP_085304074.1, WP_085304628.1, WP_085305034.1, WP_069391419.1, WP_085304704.1, WP_085303456.1, WP_085304911.1, WP_085305016.1, WP_085302366.1, WP_085302571.1, WP_069393123.1, WP_084228801.1, WP_084228940.1, WP_085302358.1, WP_085302004.1, WP_069391206.1, WP_085301932.1, WP_085302006.1, WP_085303896.1, WP_069391758.1, WP_085302360.1, WP_069390960.1, WP_085305602.1, WP_085302316.1, WP_085303034.1, WP_085302320.1, WP_085302354.1, WP_085303153.1, WP_085302348.1, WP_085302322.1

Subsystem: Cell Envelope Biosynthesis